Organism: Daucus carota
Source: MapMan bin assignment (PLAZA 5.0)

Synthetase (3):
DCAR_002932, DCAR_005538, DCAR_029443

MapMan bin: Redox homeostasis > glutathione-based redox regulation > glutathione biosynthesis
Identifier: 10.3.1
Parent bin: Redox homeostasis > glutathione-based redox regulation
Child terms with annotated genes: Redox homeostasis > glutathione-based redox regulation > glutathione biosynthesis > glutathione synthetase (GS) (3)
